Purine metabolism - Ictalurus furcatus (blue catfish)
KEGG pathway ifu00230
Organism: Ictalurus furcatus (blue catfish) (Eukaryotes > Animals > Fishes > Siluriformes)
Derived from the reference map by orthology, which does not show that the pathway is active here.
Class: Metabolism > Nucleotide metabolism

## De novo purine biosynthesis, PRPP + glutamine => IMP (module M00048, complete in this genome)
Step 1: 5-Phospho-alpha-D-ribose 1-diphosphate + L-Glutamine => 5-Phosphoribosylamine. 5-Phosphoribosylamine + Diphosphate + L-Glutamate <=> L-Glutamine + 5-Phospho-alpha-D-ribose 1-diphosphate + H2O (R01072, EC 2.4.2.14). Catalysed by amidophosphoribosyltransferase: ppat (128601402).
Step 2: 5-Phosphoribosylamine => 5'-Phosphoribosylglycinamide. ATP + 5-Phosphoribosylamine + Glycine <=> ADP + Orthophosphate + 5'-Phosphoribosylglycinamide (R04144, EC 6.3.4.13). Catalysed by phosphoribosylamine--glycine ligase / phosphoribosylglycinamide formyltransferase / phosphoribosylformylglycinamidine cyclo-ligase: 128602443.
Step 3: 5'-Phosphoribosylglycinamide => 5'-Phosphoribosyl-N-formylglycinamide. 10-Formyltetrahydrofolate + 5'-Phosphoribosylglycinamide <=> Tetrahydrofolate + 5'-Phosphoribosyl-N-formylglycinamide (R04325, EC 2.1.2.2). Catalysed by phosphoribosylamine--glycine ligase / phosphoribosylglycinamide formyltransferase / phosphoribosylformylglycinamidine cyclo-ligase: 128602443.
Step 4: 5'-Phosphoribosyl-N-formylglycinamide => 2-(Formamido)-N1-(5'-phosphoribosyl)acetamidine. ATP + 5'-Phosphoribosyl-N-formylglycinamide + L-Glutamine + H2O <=> ADP + Orthophosphate + 2-(Formamido)-N1-(5'-phosphoribosyl)acetamidine + L-Glutamate (R04463, EC 6.3.5.3). Catalysed by phosphoribosylformylglycinamidine synthase: pfas (128601253).
Step 5: 2-(Formamido)-N1-(5'-phosphoribosyl)acetamidine => Aminoimidazole ribotide. ATP + 2-(Formamido)-N1-(5'-phosphoribosyl)acetamidine <=> ADP + Orthophosphate + Aminoimidazole ribotide (R04208, EC 6.3.3.1). Catalysed by phosphoribosylamine--glycine ligase / phosphoribosylglycinamide formyltransferase / phosphoribosylformylglycinamidine cyclo-ligase: 128602443.
Step 6: Aminoimidazole ribotide => 5-Carboxyamino-1-(5-phospho-D-ribosyl)imidazole. Reaction R07404. No gene is listed for this step.
Step 7: 5-Carboxyamino-1-(5-phospho-D-ribosyl)imidazole <=> 1-(5-Phospho-D-ribosyl)-5-amino-4-imidazolecarboxylate. Reaction R07405. No gene is listed for this step.
* Alternative to steps 6-7: Aminoimidazole ribotide <=> 1-(5-Phospho-D-ribosyl)-5-amino-4-imidazolecarboxylate. 1-(5-Phospho-D-ribosyl)-5-amino-4-imidazolecarboxylate <=> Aminoimidazole ribotide + CO2 (R04209, EC 4.1.1.21). Catalysed by phosphoribosylaminoimidazole carboxylase / phosphoribosylaminoimidazole-succinocarboxamide synthase: paics (128601397).
Step 8: 1-(5-Phospho-D-ribosyl)-5-amino-4-imidazolecarboxylate <=> 1-(5'-Phosphoribosyl)-5-amino-4-(N-succinocarboxamide)-imidazole. ATP + 1-(5-Phospho-D-ribosyl)-5-amino-4-imidazolecarboxylate + L-Aspartate <=> ADP + Orthophosphate + 1-(5'-Phosphoribosyl)-5-amino-4-(N-succinocarboxamide)-imidazole (R04591, EC 6.3.2.6). Catalysed by phosphoribosylaminoimidazole carboxylase / phosphoribosylaminoimidazole-succinocarboxamide synthase: paics.
Step 9: 1-(5'-Phosphoribosyl)-5-amino-4-(N-succinocarboxamide)-imidazole <=> 1-(5'-Phosphoribosyl)-5-amino-4-imidazolecarboxamide. 1-(5'-Phosphoribosyl)-5-amino-4-(N-succinocarboxamide)-imidazole <=> Fumarate + 1-(5'-Phosphoribosyl)-5-amino-4-imidazolecarboxamide (R04559, EC 4.3.2.2). Catalysed by adenylosuccinate lyase: adsl (128600797).
Step 10: 1-(5'-Phosphoribosyl)-5-amino-4-imidazolecarboxamide => 1-(5'-Phosphoribosyl)-5-formamido-4-imidazolecarboxamide. 10-Formyltetrahydrofolate + 1-(5'-Phosphoribosyl)-5-amino-4-imidazolecarboxamide <=> Tetrahydrofolate + 1-(5'-Phosphoribosyl)-5-formamido-4-imidazolecarboxamide (R04560, EC 2.1.2.3). Catalysed by phosphoribosylaminoimidazolecarboxamide formyltransferase / IMP cyclohydrolase: atic (128601728).
Step 11: 1-(5'-Phosphoribosyl)-5-formamido-4-imidazolecarboxamide <=> IMP. IMP + H2O <=> 1-(5'-Phosphoribosyl)-5-formamido-4-imidazolecarboxamide (R01127, EC 3.5.4.10). Catalysed by phosphoribosylaminoimidazolecarboxamide formyltransferase / IMP cyclohydrolase: atic.

## Adenine ribonucleotide degradation, AMP => Urate (module M00958, complete in this genome)
Step 1: AMP => IMP. AMP + H2O <=> IMP + Ammonia (R00181, EC 3.5.4.6). Catalysed by AMP deaminase: ampd3b (128606642), ampd2b (128607918), ampd1 (128608135), ampd3a (128613342), ampd2a (128624911).
Step 2: IMP => Inosine. IMP + H2O <=> Inosine + Orthophosphate (R01126, EC 3.1.3.5). Catalysed by 5'-nucleotidase: nt5c1aa (128600426), nt5c1bb (128601184), 128601191, nt5c2b (128601677), nt5c2a (128605683), nt5c1ab (128612172), 128617272, nt5c2l1 (128620180); 5'-nucleotidase: nt5e (128620595).
Step 3: From the substrate of step 1: AMP => Adenosine. AMP + H2O <=> Adenosine + Orthophosphate (R00183, EC 3.1.3.5). Catalysed by 5'-nucleotidase: nt5c1aa, nt5c1bb, 128601191, nt5c2b, nt5c2a, nt5c1ab, 128617272, nt5c2l1; 5'-nucleotidase: nt5e.
Step 4: Adenosine => Inosine. Adenosine + H2O <=> Inosine + Ammonia (R01560, EC 3.5.4.4). Catalysed by purine-nucleoside/S-methyl-5'-thioadenosine phosphorylase / adenosine deaminase: lacc1 (128608820); adenosine deaminase CECR1: ada2a (128611698), ada2b (128623390).
Step 5: Inosine <=> Hypoxanthine. Inosine + Orthophosphate <=> Hypoxanthine + alpha-D-Ribose 1-phosphate (R01863, EC 2.4.2.1). Catalysed by purine-nucleoside phosphorylase: pnp6 (128606752), pnp5a (128610347), pnp4b (128613293), 128624442, pnp4a (128625290); purine-nucleoside/S-methyl-5'-thioadenosine phosphorylase / adenosine deaminase: lacc1.
Step 6: Hypoxanthine => Xanthine. Hypoxanthine + NAD+ + H2O <=> Xanthine + NADH + H+ (R01768, EC 1.17.1.4). Catalysed by xanthine dehydrogenase/oxidase: xdh (128612543). Alternatively: Hypoxanthine + Oxygen + H2O <=> Xanthine + Hydrogen peroxide (R01769, EC 1.17.3.2). Catalysed by xanthine dehydrogenase/oxidase: xdh.
Step 7: Xanthine => Urate. Xanthine + NAD+ + H2O <=> Urate + NADH + H+ (R02103, EC 1.17.1.4). Catalysed by xanthine dehydrogenase/oxidase: xdh. Alternatively: Xanthine + H2O + Oxygen <=> Urate + Hydrogen peroxide (R02107, EC 1.17.3.2). Catalysed by xanthine dehydrogenase/oxidase: xdh.

## Purine degradation, xanthine => urea (module M00546, complete in this genome)
Step 1: Xanthine => Urate. Reaction R02103 (xdh), as in step 7 of module M00958. Alternatively: Reaction R02107 (xdh), as in step 7 of module M00958.
Step 2: Urate => 5-Hydroxyisourate. Urate + Oxygen + H2O <=> 5-Hydroxyisourate + Hydrogen peroxide (R02106, EC 1.7.3.3). Catalysed by urate oxidase: uox (128614030).
Step 3: 5-Hydroxyisourate => 5-Hydroxy-2-oxo-4-ureido-2,5-dihydro-1H-imidazole-5-carboxylate. 5-Hydroxyisourate + H2O <=> 5-Hydroxy-2-oxo-4-ureido-2,5-dihydro-1H-imidazole-5-carboxylate (R06601, EC 3.5.2.17). Catalysed by 5-hydroxyisourate hydrolase: uraha (128606429), urahb (128618656).
Step 4: 5-Hydroxy-2-oxo-4-ureido-2,5-dihydro-1H-imidazole-5-carboxylate => (S)-Allantoin. 5-Hydroxy-2-oxo-4-ureido-2,5-dihydro-1H-imidazole-5-carboxylate <=> (S)-Allantoin + CO2 (R06604, EC 4.1.1.97). Catalysed by 2-oxo-4-hydroxy-4-carboxy-5-ureidoimidazoline decarboxylase: urad (128599966).
Step 5: (S)-Allantoin <=> Allantoate. (S)-Allantoin + H2O <=> Allantoate (R02425, EC 3.5.2.5). Catalysed by allantoinase: zgc:103559 (128614517).
Step 6: Allantoate <=> Urea. Allantoate + H2O <=> (S)-Ureidoglycolate + Urea (R02422, EC 3.5.3.4). Catalysed by allantoicase: allc (128601171).

## Adenine ribonucleotide biosynthesis, IMP => ADP,ATP (module M00049, complete in this genome)
Step 1: IMP => N6-(1,2-Dicarboxyethyl)-AMP. GTP + IMP + L-Aspartate <=> GDP + Orthophosphate + N6-(1,2-Dicarboxyethyl)-AMP (R01135, EC 6.3.4.4). Catalysed by adenylosuccinate synthase: adss2 (128605442), adss1 (128612952), adss2l (128622470).
Step 2: N6-(1,2-Dicarboxyethyl)-AMP => AMP. N6-(1,2-Dicarboxyethyl)-AMP <=> Fumarate + AMP (R01083, EC 4.3.2.2). Catalysed by adenylosuccinate lyase: adsl.
Step 3: AMP <=> ADP. ATP + AMP <=> 2 ADP (R00127, EC 2.7.4.3). Catalysed by adenylate kinase: ak5l (128599327), ak2 (128600296), ak1 (128603786), ak5 (128609718), 128612373, 128612375, ak4 (128614533), ak8 (128625592); adenylate kinase: ak6 (128599097); adenylate/nucleoside-diphosphate kinase: ak9 (128600994). Alternatively: Nucleoside triphosphate + AMP <=> NDP + ADP (R00333, EC 2.7.4.10). Catalysed by nucleoside-triphosphate--adenylate kinase: ak3 (128620518).
Step 4: ADP <=> ATP. ATP + NDP <=> ADP + Nucleoside triphosphate (R00331, EC 2.7.4.6). Catalysed by nucleoside-diphosphate kinase: nme4 (128599521), 128600844, nme6 (128601383), nme3 (128601580), nme7 (128614432); adenylate/nucleoside-diphosphate kinase: ak9.

## Guanine ribonucleotide biosynthesis, IMP => GDP,GTP (module M00050, complete in this genome)
Step 1: IMP => Xanthosine 5'-phosphate. IMP + NAD+ + H2O <=> Xanthosine 5'-phosphate + NADH + H+ (R01130, EC 1.1.1.205). Catalysed by IMP dehydrogenase: impdh1a (128606945), impdh2 (128608051).
Step 2: Xanthosine 5'-phosphate => GMP. ATP + Xanthosine 5'-phosphate + Ammonia <=> AMP + Diphosphate + GMP (R01230, EC 6.3.5.2). Catalysed by GMP synthase (glutamine-hydrolysing): gmps (128607071). Alternatively: ATP + Xanthosine 5'-phosphate + L-Glutamine + H2O <=> AMP + Diphosphate + GMP + L-Glutamate (R01231, EC 6.3.5.2). Catalysed by GMP synthase (glutamine-hydrolysing): gmps.
Step 3: GMP <=> GDP. ATP + GMP <=> ADP + GDP (R00332, EC 2.7.4.8). Catalysed by guanylate kinase: guk1a (128610581).
Step 4: GDP <=> GTP. ATP + GDP <=> ADP + GTP (R00330, EC 2.7.4.6). Catalysed by nucleoside-diphosphate kinase: nme4, 128600844, nme6, nme3, nme7; adenylate/nucleoside-diphosphate kinase: ak9.

## Guanine ribonucleotide degradation, GMP => Urate (module M00959, complete in this genome)
Step 1: GMP => Guanosine. GMP + H2O <=> Guanosine + Orthophosphate (R01227, EC 3.1.3.5). Catalysed by 5'-nucleotidase: nt5c1aa, nt5c1bb, 128601191, nt5c2b, nt5c2a, nt5c1ab, 128617272, nt5c2l1; 5'-nucleotidase: nt5e.
Step 2: Guanosine <=> Guanine. Guanosine + Orthophosphate <=> Guanine + alpha-D-Ribose 1-phosphate (R02147, EC 2.4.2.1). Catalysed by purine-nucleoside phosphorylase: pnp6, pnp5a, pnp4b, 128624442, pnp4a; purine-nucleoside/S-methyl-5'-thioadenosine phosphorylase / adenosine deaminase: lacc1.
Step 3: Guanine => Xanthine. Guanine + H2O <=> Xanthine + Ammonia (R01676, EC 3.5.4.3). Catalysed by guanine deaminase: gda (128625727).
Step 4: Xanthine => Urate. Reaction R02103 (xdh), as in step 7 of module M00958. Alternatively: Reaction R02107 (xdh), as in step 7 of module M00958.

## Deoxyribonucleotide biosynthesis, ADP/GDP/CDP/UDP => dATP/dGTP/dCTP/dUTP (module M00053, complete in this genome)
Step 1: ADP => dADP. dADP + Thioredoxin disulfide + H2O <=> Thioredoxin + ADP (R02017, EC 1.17.4.1). Catalysed by ribonucleoside-diphosphate reductase subunit M1: rrm1 (128622518); ribonucleoside-diphosphate reductase subunit M2: rrm2b (128600734), 128601362.
Step 2: dADP <=> dATP. ATP + dADP <=> ADP + dATP (R01137, EC 2.7.4.6). Catalysed by nucleoside-diphosphate kinase: nme4, 128600844, nme6, nme3, nme7; adenylate/nucleoside-diphosphate kinase: ak9.
Step 3: New starting compound: GDP => dGDP. dGDP + Thioredoxin disulfide + H2O <=> GDP + Thioredoxin (R02019, EC 1.17.4.1). Catalysed by ribonucleoside-diphosphate reductase subunit M1: rrm1; ribonucleoside-diphosphate reductase subunit M2: rrm2b, 128601362.
Step 4: dGDP <=> dGTP. ATP + dGDP <=> ADP + dGTP (R01857, EC 2.7.4.6). Catalysed by nucleoside-diphosphate kinase: nme4, 128600844, nme6, nme3, nme7; adenylate/nucleoside-diphosphate kinase: ak9.
Step 5: New starting compound: CDP => dCDP. dCDP + Thioredoxin disulfide + H2O <=> Thioredoxin + CDP (R02024, EC 1.17.4.1). Catalysed by ribonucleoside-diphosphate reductase subunit M1: rrm1; ribonucleoside-diphosphate reductase subunit M2: rrm2b, 128601362.
Step 6: dCDP => dCTP. ATP + dCDP <=> ADP + dCTP (R02326, EC 2.7.4.6). Catalysed by nucleoside-diphosphate kinase: nme4, 128600844, nme6, nme3, nme7; adenylate/nucleoside-diphosphate kinase: ak9.
Step 7: New starting compound: UDP => dUDP. dUDP + Thioredoxin disulfide + H2O <=> Thioredoxin + UDP (R02018, EC 1.17.4.1). Catalysed by ribonucleoside-diphosphate reductase subunit M1: rrm1; ribonucleoside-diphosphate reductase subunit M2: rrm2b, 128601362.
Step 8: dUDP => dUTP. ATP + dUDP <=> ADP + dUTP (R02331, EC 2.7.4.6). Catalysed by nucleoside-diphosphate kinase: nme4, 128600844, nme6, nme3, nme7; adenylate/nucleoside-diphosphate kinase: ak9.

## Further reactions
* D-Ribose 5-phosphate => 5-Phospho-alpha-D-ribose 1-diphosphate. ATP + D-Ribose 5-phosphate <=> AMP + 5-Phospho-alpha-D-ribose 1-diphosphate (R01049, EC 2.7.6.1). Catalysed by ribose-phosphate pyrophosphokinase: 128602123, prps1a (128603581), prps1b (128611442).
* 1-(5'-Phosphoribosyl)-5-amino-4-imidazolecarboxamide <=> 5-Amino-4-imidazolecarboxyamide. 1-(5'-Phosphoribosyl)-5-amino-4-imidazolecarboxamide + Diphosphate <=> 5-Amino-4-imidazolecarboxyamide + 5-Phospho-alpha-D-ribose 1-diphosphate (R04378, EC 2.4.2.7). Catalysed by adenine phosphoribosyltransferase: aprt (128602806).
* Hypoxanthine => IMP. IMP + Diphosphate <=> Hypoxanthine + 5-Phospho-alpha-D-ribose 1-diphosphate (R01132, EC 2.4.2.8). Catalysed by hypoxanthine phosphoribosyltransferase: 128611112, hprt1 (128611439), hprt1l (128617863).
* Adenine <=> Deoxyadenosine. Deoxyadenosine + Orthophosphate <=> Adenine + 2-Deoxy-D-ribose 1-phosphate (R02557, EC 2.4.2.1). Catalysed by purine-nucleoside phosphorylase: pnp6, pnp5a, pnp4b, 128624442, pnp4a.
* Deoxyadenosine => dAMP. ATP + Deoxyadenosine <=> ADP + dAMP (R02089, EC 2.7.1.76). Catalysed by deoxycitidine/deoxyadenosine/deoxyguanosine kinase: zgc:110540 (128622780), dck (128622824).
* dAMP <=> dADP. ATP + dAMP <=> ADP + dADP (R01547, EC 2.7.4.3). Catalysed by adenylate kinase: ak5l, ak2, ak1, ak5, 128612373, 128612375, ak4, ak8; adenylate kinase: ak6; adenylate/nucleoside-diphosphate kinase: ak9.
* dAMP <=> Deoxyadenosine. dAMP + H2O <=> Deoxyadenosine + Orthophosphate (R02088, EC 3.1.3.5, 3.1.3.89). Catalysed by 5'-nucleotidase: nt5c1aa, nt5c1bb, 128601191, nt5c2b, nt5c2a, nt5c1ab, 128617272, nt5c2l1; 5'-deoxynucleotidase: hddc2 (128601136); 5'-nucleotidase: nt5e.
* Deoxyadenosine => Deoxyinosine. Deoxyadenosine + H2O <=> Deoxyinosine + Ammonia (R02556, EC 3.5.4.4). Catalysed by adenosine deaminase CECR1: ada2a, ada2b.
* Deoxyinosine <=> Hypoxanthine. Deoxyinosine + Orthophosphate <=> Hypoxanthine + 2-Deoxy-D-ribose 1-phosphate (R02748, EC 2.4.2.1). Catalysed by purine-nucleoside phosphorylase: pnp6, pnp5a, pnp4b, 128624442, pnp4a.
* Adenine => 8-Hydroxyadenine. Adenine + NAD+ + H2O <=> 8-Hydroxyadenine + NADH + H+ (R12987, EC 1.17.1.4). Catalysed by xanthine dehydrogenase/oxidase: xdh.
* 8-Hydroxyadenine => 2,8-Dihydroxyadenine. 8-Hydroxyadenine + NAD+ + H2O <=> 2,8-Dihydroxyadenine + NADH + H+ (R12988, EC 1.17.1.4). Catalysed by xanthine dehydrogenase/oxidase: xdh.
* 8-Hydroxyadenine => 2,8-Dihydroxyadenine. 8-Hydroxyadenine + H2O + Oxygen <=> 2,8-Dihydroxyadenine + Hydrogen peroxide (R12990, EC 1.17.3.2). Catalysed by xanthine dehydrogenase/oxidase: xdh.
* Adenine => 8-Hydroxyadenine. Adenine + H2O + Oxygen <=> 8-Hydroxyadenine + Hydrogen peroxide (R12989, EC 1.17.3.2). Catalysed by xanthine dehydrogenase/oxidase: xdh.
* AMP <=> Adenine. AMP + Diphosphate <=> Adenine + 5-Phospho-alpha-D-ribose 1-diphosphate (R00190, EC 2.4.2.7). Catalysed by adenine phosphoribosyltransferase: aprt.
* Adenosine <=> AMP. ATP + Adenosine <=> ADP + AMP (R00185, EC 2.7.1.20). Catalysed by adenosine kinase: adka (128605800), adkb (128616823).
* Adenosine <=> Adenine. Adenosine + Orthophosphate <=> Adenine + alpha-D-Ribose 1-phosphate (R01561, EC 2.4.2.1). Catalysed by purine-nucleoside phosphorylase: pnp6, pnp5a, pnp4b, 128624442, pnp4a; purine-nucleoside/S-methyl-5'-thioadenosine phosphorylase / adenosine deaminase: lacc1.
* Xanthine => Xanthosine 5'-phosphate. Xanthosine 5'-phosphate + Diphosphate <=> Xanthine + 5-Phospho-alpha-D-ribose 1-diphosphate (R02142, EC 2.4.2.8). Catalysed by hypoxanthine phosphoribosyltransferase: 128611112, hprt1, hprt1l.
* Xanthosine 5'-phosphate => Xanthosine. Xanthosine 5'-phosphate + H2O <=> Xanthosine + Orthophosphate (R02719, EC 3.1.3.5). Catalysed by 5'-nucleotidase: nt5c1aa, nt5c1bb, 128601191, nt5c2b, nt5c2a, nt5c1ab, 128617272, nt5c2l1; 5'-nucleotidase: nt5e.
* Xanthosine <=> Xanthine. Xanthosine + Orthophosphate <=> Xanthine + alpha-D-Ribose 1-phosphate (R02297, EC 2.4.2.1). Catalysed by purine-nucleoside phosphorylase: pnp6, pnp5a, pnp4b, 128624442, pnp4a.
* ADP => AMP. ADP + H2O <=> AMP + Orthophosphate (R00122, EC 3.6.1.5). Catalysed by apyrase: entpd3 (128611178), entpd8 (128614575), entpd1 (128617051).
* P1,P4-Bis(5'-adenosyl)tetraphosphate => ATP. P1,P4-Bis(5'-adenosyl)tetraphosphate + H2O <=> ATP + AMP (R00184, EC 3.6.1.17). Catalysed by bis(5'-nucleosidyl)-tetraphosphatase: nudt2 (128622281).
* ATP => ADP. ATP + H2O <=> ADP + Orthophosphate (R00086, EC 3.6.1.15, 3.6.1.5, 3.6.1.-). Catalysed by adenosinetriphosphatase: entpd2b (128622669), 128625534; apyrase: entpd3, entpd8, entpd1; nucleoside-triphosphatase: ntpcr (128608180).
* ATP => AMP. ATP + H2O <=> AMP + Diphosphate (R00087, EC 3.6.1.9). Catalysed by ectonucleotide pyrophosphatase/phosphodiesterase family member 1/3: 128617917, enpp1 (128621032).
* ATP => 3',5'-Cyclic AMP. ATP <=> 3',5'-Cyclic AMP + Diphosphate (R00089, EC 4.6.1.1). Catalysed by adenylate cyclase 1: adcy1a (128601211); adenylate cyclase 2: adcy2a (128605578), adcy2b (128615257); adenylate cyclase 3: adcy3a (128612717), 128616515; adenylate cyclase 5: adcy5 (128608656); adenylate cyclase 6: adcy6b (128618901); adenylate cyclase 7: adcy7 (128602846); adenylate cyclase 8: si:dkey-206f10.1 (128601169), adcy8 (128624010); adenylate cyclase 9: adcy9a (128603018); adenylate cyclase 10: 128601423.
* 3',5'-Cyclic AMP => AMP. 3',5'-Cyclic AMP + H2O <=> AMP (R00191, EC 3.1.4.17, 3.1.4.53). Catalysed by cAMP-specific phosphodiesterase 4: pde4a (128600114), pde4d (128608088), pde4bb (128609806), pde4cb (128614251), pde4ba (128614880), 128620370; cGMP-inhibited 3',5'-cyclic phosphodiesterase B: pde3b (128613377); dual 3',5'-cyclic-AMP and -GMP phosphodiesterase 11: pde11a (128609367), pde11al (128609489); calcium/calmodulin-dependent 3',5'-cyclic nucleotide phosphodiesterase: pde1ca (128600239), pde1a (128608513), pde1cb (128623842), 128625198; high affinity cAMP-specific 3',5'-cyclic phosphodiesterase 7: pde7a (128599564); high affinity cAMP-specific and IBMX-insensitive 3',5'-cyclic phosphodiesterase 8: pde8a (128607143); cAMP and cAMP-inhibited cGMP 3',5'-cyclic phosphodiesterase 10: pde10a (128605235); cGMP-inhibited 3',5'-cyclic phosphodiesterase A: pde3a (128623699).
* GMP => IMP. IMP + Ammonia + NADP+ <=> GMP + NADPH + H+ (R01134, EC 1.7.1.7). Catalysed by GMP reductase: gmpr (128600237), 128610265, 128610266, 128610267, 128610268.
* Guanine => GMP. GMP + Diphosphate <=> Guanine + 5-Phospho-alpha-D-ribose 1-diphosphate (R01229, EC 2.4.2.8). Catalysed by hypoxanthine phosphoribosyltransferase: 128611112, hprt1, hprt1l.
* GDP => GMP. GDP + H2O <=> GMP + Orthophosphate (R00328, EC 3.6.1.5, 3.6.1.6). Catalysed by apyrase: entpd3, entpd8, entpd1; ectonucleoside triphosphate diphosphohydrolase 5/6: entpd6 (128612349), entpd5a (128612503); soluble calcium-activated nucleotidase 1: cant1b (128613294); ectonucleoside triphosphate diphosphohydrolase 4: entpd4 (128607451).
* dGTP => dGMP. dGTP + H2O <=> dGMP + Diphosphate (R01855, EC 3.6.1.-). Catalysed by XTP/dITP diphosphohydrolase: itpa (128601417).
* dGMP <=> Deoxyguanosine. dGMP + H2O <=> Deoxyguanosine + Orthophosphate (R01968, EC 3.1.3.5, 3.1.3.89). Catalysed by 5'-nucleotidase: nt5c1aa, nt5c1bb, 128601191, nt5c2b, nt5c2a, nt5c1ab, 128617272, nt5c2l1; 5'-deoxynucleotidase: hddc2; 5'-nucleotidase: nt5e.
* Deoxyguanosine <=> dGMP. ATP + Deoxyguanosine <=> ADP + dGMP (R01967, EC 2.7.1.113). Catalysed by deoxycitidine/deoxyadenosine/deoxyguanosine kinase: zgc:110540, dck; deoxyguanosine kinase: dguok (128599074).
* dGMP <=> dGDP. ATP + dGMP <=> ADP + dGDP (R02090, EC 2.7.4.8). Catalysed by guanylate kinase: guk1a.
* N6-Succino-2-amino-2'-deoxyadenylate => dZMP. N6-Succino-2-amino-2'-deoxyadenylate <=> dZMP + Fumarate (R12851, EC 4.3.2.2). Catalysed by adenylosuccinate lyase: adsl.
* dZMP => dZDP. dZMP + ATP <=> dZDP + ADP (R12852, EC 2.7.4.8). Catalysed by guanylate kinase: guk1a.
* dZDP => dZTP. dZDP + ATP <=> dZTP + ADP (R12853, EC 2.7.4.6). Catalysed by nucleoside-diphosphate kinase: nme4, 128600844, nme6, nme3, nme7.
* Deoxyguanosine <=> Guanine. Deoxyguanosine + Orthophosphate <=> Guanine + 2-Deoxy-D-ribose 1-phosphate (R01969, EC 2.4.2.1). Catalysed by purine-nucleoside phosphorylase: pnp6, pnp5a, pnp4b, 128624442, pnp4a.
* GTP => GDP. GTP + H2O <=> GDP + Orthophosphate (R00335, EC 3.6.1.5). Catalysed by apyrase: entpd3, entpd8, entpd1.
* GTP => GMP. GTP + H2O <=> GMP + Diphosphate (R00426, EC 3.6.1.9). Catalysed by ectonucleotide pyrophosphatase/phosphodiesterase family member 1/3: 128617917, enpp1.
* Guanosine 3'-diphosphate 5'-triphosphate <=> Guanosine 3',5'-bis(diphosphate). Guanosine 3'-diphosphate 5'-triphosphate + H2O <=> Guanosine 3',5'-bis(diphosphate) + Orthophosphate (R03409, EC 3.6.1.11). Catalysed by exopolyphosphatase: prune1 (128613681).
* Guanosine 3',5'-bis(diphosphate) <=> GDP. Guanosine 3',5'-bis(diphosphate) + H2O <=> GDP + Diphosphate (R00336, EC 3.1.7.2). Catalysed by guanosine-3',5'-bis(diphosphate) 3'-pyrophosphohydrolase: hddc3 (128602726).
* GTP => 3',5'-Cyclic GMP. GTP <=> 3',5'-Cyclic GMP + Diphosphate (R00434, EC 4.6.1.1, 4.6.1.2). Catalysed by guanylate cyclase, other: 128618399; adenylate cyclase 1: adcy1a; adenylate cyclase 2: adcy2a, adcy2b; adenylate cyclase 3: adcy3a, 128616515; adenylate cyclase 5: adcy5; adenylate cyclase 6: adcy6b; adenylate cyclase 7: adcy7; adenylate cyclase 8: si:dkey-206f10.1, adcy8; adenylate cyclase 9: adcy9a; adenylate cyclase 10: 128601423; guanylate cyclase soluble subunit alpha: gucy1a1 (128604216), gucy1a2 (128621267); guanylate cyclase soluble subunit beta: gucy1b2 (128602579), gucy1b1 (128604217), 128624423; heat-stable enterotoxin receptor: gucy2ca (128615990), gucy2cb (128617158); guanylate cyclase 2D/E: gucy2d (128603425); guanylate cyclase 2F: gc2 (128610181), gucy2f (128621601), 128622077; atrial natriuretic peptide receptor 1: npr1b (128609796), npr1a (128615337); atrial natriuretic peptide receptor 2: npr2 (128603392), 128613912, 128619429; guanylate cyclase 2G: gucy2g (128617349).
* 3',5'-Cyclic GMP => GMP. 3',5'-Cyclic GMP + H2O <=> GMP (R01234, EC 3.1.4.17, 3.1.4.35). Catalysed by rod cGMP-specific 3',5'-cyclic phosphodiesterase subunit alpha: pde6a (128611481); cGMP-inhibited 3',5'-cyclic phosphodiesterase B: pde3b; dual 3',5'-cyclic-AMP and -GMP phosphodiesterase 11: pde11a, pde11al; calcium/calmodulin-dependent 3',5'-cyclic nucleotide phosphodiesterase: pde1ca, pde1a, pde1cb, 128625198; rod cGMP-specific 3',5'-cyclic phosphodiesterase subunit beta: pde6b (128622393); cone cGMP-specific 3',5'-cyclic phosphodiesterase subunit alpha': pde6c (128616977); retinal rod rhodopsin-sensitive cGMP 3',5'-cyclic phosphodiesterase subunit delta: pde6d (128614594); retinal rod rhodopsin-sensitive cGMP 3',5'-cyclic phosphodiesterase subunit gamma: pde6gb (128617536), 128625620; high affinity cGMP-specific 3',5'-cyclic phosphodiesterase 9: pde9ab (128603605), si:dkey-219c10.4 (128608651), pde9aa (128609095), pde9ac (128621658); cGMP-specific 3',5'-cyclic phosphodiesterase: pde5ab (128609900); cAMP and cAMP-inhibited cGMP 3',5'-cyclic phosphodiesterase 10: pde10a; cGMP-inhibited 3',5'-cyclic phosphodiesterase A: pde3a.
* GTP => P1,P4-Bis(5'-guanosyl) tetraphosphate. P1,P4-Bis(5'-guanosyl) tetraphosphate + H2O <=> GTP + GMP (R01232, EC 3.6.1.17). Catalysed by bis(5'-nucleosidyl)-tetraphosphatase: nudt2.
* P1,P3-Bis(5'-adenosyl) triphosphate => ADP. P1,P3-Bis(5'-adenosyl) triphosphate + H2O <=> ADP + AMP (R00187, EC 3.6.1.29). Catalysed by bis(5'-adenosyl)-triphosphatase: fhit (128624891); ectonucleotide pyrophosphatase/phosphodiesterase family member 4: enpp4 (128612864).
* ITP => IDP. ITP + H2O <=> IDP + Orthophosphate (R00719, EC 3.6.1.5). Catalysed by apyrase: entpd3, entpd8, entpd1.
* IDP <=> ITP. ATP + IDP <=> ADP + ITP (R00722, EC 2.7.4.6). Catalysed by nucleoside-diphosphate kinase: nme4, 128600844, nme6, nme3, nme7; adenylate/nucleoside-diphosphate kinase: ak9.
* ITP => IMP. ITP + H2O <=> IMP + Diphosphate (R00720, EC 3.6.1.66). Catalysed by XTP/dITP diphosphohydrolase: itpa.
* IDP => IMP. IDP + H2O <=> IMP + Orthophosphate (R00961, EC 3.6.1.5, 3.6.1.6, 3.6.1.64). Catalysed by apyrase: entpd3, entpd8, entpd1; ectonucleoside triphosphate diphosphohydrolase 5/6: entpd6, entpd5a; soluble calcium-activated nucleotidase 1: cant1b; ectonucleoside triphosphate diphosphohydrolase 4: entpd4; U8 snoRNA-decapping enzyme: zgc:103759 (128619791).
* ADP-ribose => D-Ribose 5-phosphate. ADP-ribose + H2O <=> AMP + D-Ribose 5-phosphate (R01054, EC 3.6.1.13, 3.6.1.53). Catalysed by manganese-dependent ADP-ribose/CDP-alcohol diphosphatase: adprm (128617428); ADP-ribose diphosphatase / 8-oxo-dGDP phosphatase / ADP-D-ribose pyrophosphorylase: nudt5 (128622947); ADP-ribose diphosphatase: nudt9 (128602249).
* alpha-D-Ribose 1-phosphate <=> D-Ribose 5-phosphate (R01057, EC 5.4.2.2, 5.4.2.7). Catalysed by phosphoglucomutase: 128609815, pgm1 (128615008); phosphoglucomutase / phosphopentomutase: pgm2 (128604475).
* P1,P4-Bis(5'-xanthosyl) tetraphosphate => XTP. P1,P4-Bis(5'-xanthosyl) tetraphosphate + H2O <=> XTP + Xanthosine 5'-phosphate (R02805, EC 3.6.1.17). Catalysed by bis(5'-nucleosidyl)-tetraphosphatase: nudt2.
* XTP => Xanthosine 5'-phosphate. XTP + H2O <=> Xanthosine 5'-phosphate + Diphosphate (R02720, EC 3.6.1.66). Catalysed by XTP/dITP diphosphohydrolase: itpa.
* dIDP <=> dITP. ATP + dIDP <=> ADP + dITP (R03530, EC 2.7.4.6). Catalysed by nucleoside-diphosphate kinase: nme4, 128600844, nme6, nme3, nme7; adenylate/nucleoside-diphosphate kinase: ak9.
* dITP => 2'-Deoxyinosine 5'-phosphate. dITP + H2O <=> 2'-Deoxyinosine 5'-phosphate + Diphosphate (R03531, EC 3.6.1.66). Catalysed by XTP/dITP diphosphohydrolase: itpa.
* dIDP => 2'-Deoxyinosine 5'-phosphate. dIDP + H2O <=> 2'-Deoxyinosine 5'-phosphate + Orthophosphate (R10235, EC 3.6.1.64). Catalysed by U8 snoRNA-decapping enzyme: zgc:103759.
* Sulfate => Adenylyl sulfate. ATP + Sulfate <=> Diphosphate + Adenylyl sulfate (R00529, EC 2.7.7.4). Catalysed by 3'-phosphoadenosine 5'-phosphosulfate synthase: papss1 (128606033), papss2b (128616525).
* Adenylyl sulfate => 3'-Phosphoadenylyl sulfate. ATP + Adenylyl sulfate <=> ADP + 3'-Phosphoadenylyl sulfate (R00509, EC 2.7.1.25). Catalysed by 3'-phosphoadenosine 5'-phosphosulfate synthase: papss1, papss2b.

## Modules complete in this genome
* De novo purine biosynthesis, PRPP + glutamine => IMP (M00048)
* Adenine ribonucleotide biosynthesis, IMP => ADP,ATP (M00049)
* Guanine ribonucleotide biosynthesis, IMP => GDP,GTP (M00050)
* Deoxyribonucleotide biosynthesis, ADP/GDP/CDP/UDP => dATP/dGTP/dCTP/dUTP (M00053)
* PRPP biosynthesis, ribose-5P => PRPP (M00005)
* Purine degradation, xanthine => urea (M00546)
* Guanine ribonucleotide degradation, GMP => Urate (M00959)
* Adenine ribonucleotide degradation, AMP => Urate (M00958)
